One subsystem of EMBL GEMs Spiribacter curvatus UAH SP71, a genome-scale metabolic model of Spiribacter curvatus UAH SP71: 6 reactions and 6 genes.
The model file names no subsystems; reactions are grouped by the subsystem or pathway that their identifiers have in BiGG, VMH, KEGG or MetaCyc, so a group may be only a fragment of its pathway.

- Isocitrate -> Glyoxylate + Succinate in the cytosol. Isocitrate lyase (EC 4.1.3.1), encoded by WP_041381922.1.
- Acetyl-CoA + Glyoxylate + H2O -> CoA + H+ + L-Malate in the cytosol. Malate synthase (EC 2.3.3.9), encoded by WP_023367309.1.
- L-Malate + NADP+ -> CO2 + NADPH + Pyruvate in the cytosol. Malic enzyme (NADP) (EC 1.1.1.40), encoded by WP_023364809.1.
- H2O + Diphosphate -> H+ + 2 Phosphate in the cytosol. Inorganic diphosphatase (EC 3.6.1.1), encoded by WP_023368096.1 or WP_041381692.1.
- H2O + Inorganic triphosphate -> H+ + Phosphate + Diphosphate in the cytosol. Inorganic triphosphatase (EC 3.6.1.25), encoded by WP_041381692.1.
- CO2 + H2O + Phosphoenolpyruvate -> H+ + Oxaloacetate + Phosphate in the cytosol. Phosphoenolpyruvate carboxylase (EC 4.1.1.31), encoded by WP_023365181.1.

Genes: WP_041381922.1, WP_023367309.1, WP_023364809.1, WP_023368096.1, WP_041381692.1, WP_023365181.1

Subsystem: Anaplerotic Reactions